Organism: Beta vulgaris subsp. vulgaris
Source: MapMan bin assignment (MapMan store resource 534)

Genes assigned to this bin (3):
- bv6_129660_awud
- bv1_006310_qmia
- bv4_073630_adyh

MapMan bin: RNA biosynthesis > transcriptional regulation > transcription factor (SRS)
Identifier: 15.5.44
Parent bin: RNA biosynthesis > transcriptional regulation
